Naphthalene degradation - Chromobacterium phragmitis IIBBL 274-1
KEGG pathway chrb00626
Organism: Chromobacterium phragmitis IIBBL 274-1 (Prokaryotes > Bacteria > Betaproteobacteria > Chromobacterium)
The steps and any description are KEGG's general ones. This genome's genes are matched to them by orthology.
Class: Metabolism > Xenobiotics biodegradation and metabolism

Reactions
* 1-Hydroxymethylnaphthalene => 1-Naphthaldehyde. 1-Hydroxymethylnaphthalene + NAD+ <=> 1-Naphthaldehyde + NADH + H+ (R06917, EC 1.1.1.1). Catalysed by S-(hydroxymethyl)glutathione dehydrogenase / alcohol dehydrogenase: DK843_11180; acetaldehyde dehydrogenase / alcohol dehydrogenase: DK843_18685; alcohol dehydrogenase: DK843_03540.
* (2-Naphthyl)methanol => 2-Naphthaldehyde. (2-Naphthyl)methanol + NAD+ <=> 2-Naphthaldehyde + NADH + H+ (R06927, EC 1.1.1.1). Catalysed by S-(hydroxymethyl)glutathione dehydrogenase / alcohol dehydrogenase: DK843_11180; acetaldehyde dehydrogenase / alcohol dehydrogenase: DK843_18685; alcohol dehydrogenase: DK843_03540.
